Type V secretion system in Boseaceae bacterium BT-24-1

Genome GCA_025846845.1 (Alphaproteobacteria); 3 of 4 orthologous groups present.

- FhaC, Two-partner (type Vb) secretion system  protein, HlyB/FhaC/ShlB/HecB family (COG2831): OIU35_09410 (MCV9936583.1, 502 aa), OIU35_12545 (MCV9937190.1, 558 aa), OIU35_30720 (MCV9940744.1, 543 aa)
- TamB, Autotransporter translocation and assembly protein TamB (COG2911): OIU35_22965 (MCV9939222.1, 1441 aa)
- Hia, Type Vc autotransporter adhesin, Ata/Hia family (COG5295): OIU35_32940 (MCV9941179.1, 1360 aa)
Not found in this genome: EstA (COG5571)
